Organism: Tepidicaulis marinus. Proteins placed by automatic annotation (unreviewed entries).

Sub-pathway: sn-glycerol 3-phosphate from glycerol
Step 1 of 1: glycerol kinase (EC 2.7.1.30). Genes: glpK (M2A_2500, A0A081BD83)
  glycerol + ATP = sn-glycerol 3-phosphate + ADP + H(+) [RHEA:21644]

Pathway: glycerol degradation via glycerol kinase pathway (polyol metabolism) in Tepidicaulis marinus.
